GDP-alpha-D-mannose biosynthesis in Trametes pubescens

Class: Nucleotide-sugar biosynthesis. Proteins placed by automatic annotation (unreviewed entries).

Sub-pathway: alpha-D-mannose 1-phosphate from D-fructose 6-phosphate
Step 1 of 2: mannose-6-phosphate isomerase (EC 5.3.1.8). Genes: TRAPUB_4430 (A0A1M2VB62), TRAPUB_9995 (A0A1M2W0S1)
  D-mannose 6-phosphate = D-fructose 6-phosphate [RHEA:12356]
Step 2 of 2: phosphomannomutase (EC 5.4.2.8). Genes: TRAPUB_6550 (A0A1M2V5H8)
  alpha-D-mannose 1-phosphate = D-mannose 6-phosphate [RHEA:11140]
